# Arabinogalactan biosynthesis - Mycobacterium - Corynebacterium geronticis
KEGG pathway cgk00572
Organism: Corynebacterium geronticis (Prokaryotes > Bacteria > Actinomycetota > Corynebacterium)
Projected from a reference pathway through KEGG orthologs, so not all of it need apply to this organism.
Class: Metabolism > Glycan biosynthesis and metabolism

Galactofuranan biosynthesis, decaprenyl phosphate + UDP-GlcNAc (+ dTDP-Rha/UDP-Galf) => GL-5 (module M00888, complete in this genome)
Step 1: Decaprenol phosphate + UDP-N-acetyl-D-glucosamine => GlcNAc-pyrophosphoryldecaprenol. UDP-N-acetyl-D-glucosamine + Decaprenol phosphate <=> UMP + GlcNAc-pyrophosphoryldecaprenol (R12075, EC 2.7.8.35). Catalysed by UDP-GlcNAc:undecaprenyl-phosphate/decaprenyl-phosphate GlcNAc-1-phosphate transferase: wecA (CGERO_04605).
Step 2: GlcNAc-pyrophosphoryldecaprenol + dTDP-L-rhamnose => Rhamnosyl-N-acetyl-glucosaminyl-decaprenyl diphosphate. dTDP-L-rhamnose + GlcNAc-pyrophosphoryldecaprenol <=> dTDP + Rhamnosyl-N-acetyl-glucosaminyl-decaprenyl diphosphate (R12077, EC 2.4.1.289). Catalysed by N-acetylglucosaminyl-diphospho-decaprenol L-rhamnosyltransferase: wbbL (CGERO_02665).
Step 3: Rhamnosyl-N-acetyl-glucosaminyl-decaprenyl diphosphate + UDP-alpha-D-galactofuranose => Glycolipid 3. UDP-alpha-D-galactofuranose + Rhamnosyl-N-acetyl-glucosaminyl-decaprenyl diphosphate <=> UDP + Glycolipid 3 (R12078, EC 2.4.1.287). Catalysed by rhamnopyranosyl-N-acetylglucosaminyl-diphospho-decaprenol beta-1,3/1,4-galactofuranosyltransferase: glfT2 (CGERO_10470).
Step 4: Glycolipid 3 => Glycolipid 4. UDP-alpha-D-galactofuranose + Glycolipid 3 <=> UDP + Glycolipid 4 (R12079, EC 2.4.1.287). Catalysed by rhamnopyranosyl-N-acetylglucosaminyl-diphospho-decaprenol beta-1,3/1,4-galactofuranosyltransferase: glfT2.
Step 5: Glycolipid 4 => Glycolipid 5. UDP-alpha-D-galactofuranose + Glycolipid 4 <=> UDP + Glycolipid 5 (R12080, EC 2.4.1.288). Catalysed by galactofuranosylgalactofuranosylrhamnosyl-N-acetylglucosaminyl-diphospho-decaprenol beta-1,5/1,6-galactofuranosyltransferase: glfT1 (CGERO_00910).

Further reactions
- AGP + Trehalose monomycolate => mAGP. Trehalose monomycolate + AGP <=> alpha,alpha-Trehalose + mAGP (R13278, EC 2.3.1.-). Catalysed by diacylglycerol O-acyltransferase / trehalose O-mycolyltransferase / mycolyltransferase Ag85: fbpC1 (CGERO_00925).

Other genes on the map
- aftA (CGERO_00615): Arabinofuranosyltransferase AftA [K13686; EC 2.4.2.46]
- CGERO_06320: Alpha-(1->3)-arabinofuranosyltransferase [K16647; EC 2.4.2.47]
- aftD (CGERO_01100): Alpha-(1->3)-arabinofuranosyltransferase [K16648; EC 2.4.2.-]
- lytR (CGERO_02660): Transcriptional regulator LytR [K27775]

Modules complete in this genome
- Galactofuranan biosynthesis, decaprenyl phosphate + UDP-GlcNAc (+ dTDP-Rha/UDP-Galf) => GL-5 (M00888)
